[NiFe] hydrogenase maturation in Mycobacterium ahvazicum

Class: Protein modification. Proteins placed by automatic annotation (unreviewed entries).

Member. Genes: MAAFP003_1786 (A0A2K4Y8J5), MAAFP003_2571 (A0A2K4YAS8)
  C-terminal L-cysteinyl-[HypE protein] + carbamoyl phosphate + ATP + H2O = C-terminal S-carboxamide-L-cysteinyl-[HypE protein] + AMP + phosphate + diphosphate + H(+) [RHEA:55636]
